Organism: Weizmannia acidilactici. Proteins placed by automatic annotation (unreviewed entries).

Sub-pathway: (R)-pantoate from 3-methyl-2-oxobutanoate
Step 1 of 2: 3-methyl-2-oxobutanoate hydroxymethyltransferase (EC 2.1.2.11). Genes: panB (BpJC7_20340, A0A5J4JGC0)
  (6R)-5,10-methylene-5,6,7,8-tetrahydrofolate + 3-methyl-2-oxobutanoate + H2O = 2-dehydropantoate + (6S)-5,6,7,8-tetrahydrofolate [RHEA:11824]
Step 2 of 2: 2-dehydropantoate 2-reductase (EC 1.1.1.169). Genes: BpJC7_23200 (A0A5J4JKX5), BpJC7_26410 (A0A5J4JL97)
  (R)-pantoate + NADP(+) = 2-dehydropantoate + NADPH + H(+) [RHEA:16233]

Sub-pathway: beta-alanine from L-aspartate
Step 1 of 1: aspartate 1-decarboxylase (EC 4.1.1.11). Genes: panD (BpJC7_20360, A0A5J4JF71)
  L-aspartate + H(+) = beta-alanine + CO2 [RHEA:19497]

Sub-pathway: (R)-pantothenate from (R)-pantoate and beta-alanine
Step 1 of 1: pantoate--beta-alanine ligase (AMP-forming) (EC 6.3.2.1). Genes: panC (BpJC7_20350, A0A5J4J727)
  (R)-pantoate + beta-alanine + ATP = (R)-pantothenate + AMP + diphosphate + H(+) [RHEA:10912]

Pathway: (R)-pantothenate biosynthesis (cofactor biosynthesis) in Weizmannia acidilactici.
